Siroheme biosynthesis in Methylobacterium planeticum

Class: Porphyrin-containing compound metabolism. Proteins placed by automatic annotation (unreviewed entries).

Sub-pathway: sirohydrochlorin from precorrin-2
Step 1 of 1: precorrin-2 dehydrogenase (EC 1.3.1.76). Genes: cobA (F6X51_18525, A0A6N6MKQ7)
  precorrin-2 + NAD(+) = sirohydrochlorin + NADH + 2 H(+) [RHEA:15613]
